Propanoate metabolism in Campylobacter troglodytis MIT 05 9149A
Subsystem of AGORA2 Campylobacter troglodytis MIT 05 9149A, a genome-scale metabolic model of Campylobacter troglodytis MIT 05 9149A, version 2.01. It holds 6 reactions and 6 genes.

1. methylisocitrate lyase, EC 4.1.3.30
   (2S,3R)-3-hydroxybutane-1,2,3-tricarboxylate <=> Pyruvate + Succinate  (cytosol)
   Genes: Campylobacter_troglodytis_MIT_05_9149A__.RAST.CDS.1927
   MetaNetX MNXR3442

2. Acetate Coenzyme A Ligase (ADP-Forming), EC 6.2.1.13
   ATP + CoA + Propionate => ADP + phosphate + Propanoyl-CoA  (cytosol)
   Genes: Campylobacter_troglodytis_MIT_05_9149A__.RAST.CDS.1928 and unknown gene
   MetaNetX MNXR95221

3. 2-Methylcitrate Synthase, EC 2.3.3.5
   H2O + Oxaloacetate + Propanoyl-CoA => 2-methylcitrate(3-) + CoA + H+  (cytosol)
   Genes: Campylobacter_troglodytis_MIT_05_9149A__.RAST.CDS.1926
   Rhea 23783; KEGG R00931; MetaNetX MNXR101417

4. 2-methylcitrate dehydratase, EC 4.2.1.79
   2-methylcitrate(3-) => (Z)-but-2-ene-1,2,3-tricarboxylate + H2O  (cytosol)
   Genes: Campylobacter_troglodytis_MIT_05_9149A__.RAST.CDS.1925
   MetaNetX MNXR33677

5. Phosphate acetyltransferase, EC 2.3.1.8
   phosphate + Propanoyl-CoA => CoA + Propanoyl phosphate  (cytosol)
   Genes: Campylobacter_troglodytis_MIT_05_9149A__.RAST.CDS.2390
   MetaNetX MNXR4501

6. Propionate kinase, EC 2.7.2.1
   ADP + Propanoyl phosphate <=> ATP + Propionate  (cytosol)
   Genes: Campylobacter_troglodytis_MIT_05_9149A__.RAST.CDS.2389
   MetaNetX MNXR4375